# Solute transport > carrier-mediated transport > MFS superfamily > SP family > hexose transporter (SGB/GlcT)

Organism: Marchantia polymorpha
Source: MapMan bin assignment (MapMan store resource 538)

Genes assigned to this bin (3):
- mapoly0014s0187
- mapoly0019s0129
- mapoly0041s0012

Identifier: 24.2.2.1.1
Parent bin: Solute transport > carrier-mediated transport > MFS superfamily > SP family
